Organism: Hyphomicrobium denitrificans 1NES1. Proteins placed by automatic annotation (unreviewed entries).

Sub-pathway: sn-glycerol 3-phosphate from glycerol
Step 1 of 1: glycerol kinase (EC 2.7.1.30). Genes: glpK (HYPDE_38228, N0BAN2)
  glycerol + ATP = sn-glycerol 3-phosphate + ADP + H(+) [RHEA:21644]

Pathway: glycerol degradation via glycerol kinase pathway (polyol metabolism) in Hyphomicrobium denitrificans 1NES1.
